KBase model GCF_000967425.1: Benzoate degradation
Organism: Pseudorhizobium banfieldiae
5 reactions and 6 genes.
The model file names no subsystems; reactions are grouped by the subsystem or pathway that their identifiers have in BiGG, VMH, KEGG or MetaCyc, so a group may be only a fragment of its pathway.

reaction | equation | compartment | EC | gene rule | PMID
(S)-3-Hydroxybutanoyl-CoA:NADP+ oxidoreductase | NADP + (S)-3-Hydroxybutyryl-CoA ⇌ NADPH + H+ + Acetoacetyl-CoA | cytosol | 1.1.1.157 | NT26_RS16240 | -
Protocatechuate:oxygen 3,4-oxidoreductase (decyclizing) | O2 + Protocatechuate → 2 H+ + 3-Carboxy-cis,cis-muconate | cytosol | 1.13.11.3 | NT26_RS17850 or NT26_RS17855 | -
2-Carboxy-2,5-dihydro-5-oxofuran-2-acetate lyase (decyclizing) | 4-Carboxymuconolactone ⇌ H+ + 3-Carboxy-cis,cis-muconate | cytosol | 5.5.1.2 | NT26_RS17845 | -
4-Carboxymuconolactone carboxy-lyase | H+ + 4-Carboxymuconolactone → CO2 + 3-oxoadipate-enol-lactone | cytosol | 4.1.1.44 | NT26_RS17860 | -
4-Carboxymethylbut-3-en-4-olide enol-lactonohydrolase | H2O + 3-oxoadipate-enol-lactone → H+ + 3-Oxoadipate | cytosol | 3.1.1.24 | NT26_RS17865 | -

Genes: NT26_RS16240, NT26_RS17850, NT26_RS17855, NT26_RS17860, NT26_RS17845, NT26_RS17865